L-leucine degradation in Penicillium flavigenum

Class: Amino-acid degradation. Proteins placed by automatic annotation (unreviewed entries).

Sub-pathway: (S)-3-hydroxy-3-methylglutaryl-CoA from 3-isovaleryl-CoA
Step 2 of 3: methylcrotonoyl-CoA carboxylase (EC 6.4.1.4). Genes: PENFLA_c012G00796 (A0A1V6T8T0), PENFLA_c001G04325 (A0A1V6U1T7)
  3-methylbut-2-enoyl-CoA + hydrogencarbonate + ATP = 3-methyl-(2E)-glutaconyl-CoA + ADP + phosphate + H(+) [RHEA:13589]

Not placed at a step:
Member: propionyl-CoA carboxylase (EC 6.4.1.3). Genes: PENFLA_c014G04775 (A0A1V6T5D2)
  butanoyl-CoA + hydrogencarbonate + ATP = (2S)-ethylmalonyl-CoA + ADP + phosphate + H(+) [RHEA:59520]
  propanoyl-CoA + hydrogencarbonate + ATP = (S)-methylmalonyl-CoA + ADP + phosphate + H(+) [RHEA:23720]
